Organism: Leptomonas seymouri. Proteins placed by automatic annotation (unreviewed entries).

Sub-pathway: 5-amino-1-(5-phospho-D-ribosyl)imidazole-4-carboxamide from 5-amino-1-(5-phospho-D-ribosyl)imidazole-4-carboxylate
Step 2 of 2: adenylosuccinate lyase (EC 4.3.2.2). Genes: ABL78_8214 (A0A0N1I0W7)
  (2S)-2-[5-amino-1-(5-phospho-beta-D-ribosyl)imidazole-4-carboxamido]succinate = 5-amino-1-(5-phospho-beta-D-ribosyl)imidazole-4-carboxamide + fumarate [RHEA:23920]
  N(6)-(1,2-dicarboxyethyl)-AMP = fumarate + AMP [RHEA:16853]

Pathway: IMP biosynthesis via de novo pathway (purine metabolism) in Leptomonas seymouri.
